# Predicted complex MYLIP-NUDT1-THAP1-TMEM123 and others
Organism: Homo sapiens
Complex Portal accession: CPX-16405

Components:
1. NUDT1 (Oxidized purine nucleoside triphosphate hydrolase, UniProt P36639)
2. WDFY1 (WD repeat and FYVE domain-containing protein 1, UniProt Q8IWB7)
3. TMEM123 (Porimin, UniProt Q8N131)
4. MYLIP (E3 ubiquitin-protein ligase MYLIP, UniProt Q8WY64)
5. THAP1 (THAP domain-containing protein 1, UniProt Q9NVV9)

hu.MAP: huMAP3_11904.1
Evidence: machine learning method evidence used in automatic assertion (ECO:0008004)